Thiamine diphosphate biosynthesis in Phormidium tenue NIES-30

Class: Cofactor biosynthesis. Proteins placed by automatic annotation (unreviewed entries).

Sub-pathway: thiamine phosphate from 4-amino-2-methyl-5-diphosphomethylpyrimidine and 4-methyl-5-(2-phosphoethyl)-thiazole
Step 1 of 1: thiamine phosphate synthase (EC 2.5.1.3). Genes: thiE (NIES30_15125, A0A1U7J3G8)
  4-methyl-5-(2-phosphooxyethyl)-thiazole + 4-amino-2-methyl-5-(diphosphooxymethyl)pyrimidine + H(+) = thiamine phosphate + diphosphate [RHEA:22328]
  2-(2-carboxy-4-methylthiazol-5-yl)ethyl phosphate + 4-amino-2-methyl-5-(diphosphooxymethyl)pyrimidine + 2 H(+) = thiamine phosphate + CO2 + diphosphate [RHEA:47848]
  2-[(2R,5Z)-2-carboxy-4-methylthiazol-5(2H)-ylidene]ethyl phosphate + 4-amino-2-methyl-5-(diphosphooxymethyl)pyrimidine + 2 H(+) = thiamine phosphate + CO2 + diphosphate [RHEA:47844]

Sub-pathway: thiamine diphosphate from thiamine phosphate
Step 1 of 1: thiamine-phosphate kinase (EC 2.7.4.16). Genes: thiL (NIES30_10465, A0A1U7J6B8)
  thiamine phosphate + ATP = thiamine diphosphate + ADP [RHEA:15913]

Not placed at a step:
Member: phosphomethylpyrimidine synthase (EC 4.1.99.17). Genes: thiC (NIES30_08990, A0A1U7J6T4)
  5-amino-1-(5-phospho-beta-D-ribosyl)imidazole + S-adenosyl-L-methionine = 4-amino-2-methyl-5-(phosphooxymethyl)pyrimidine + CO + 5'-deoxyadenosine + formate + L-methionine + 3 H(+) [RHEA:24840]
Member: thiazole synthase (EC 2.8.1.10); glycine oxidase (EC 1.4.3.19). Genes: thiG (NIES30_07270, A0A1U7J8R4)
  [ThiS sulfur-carrier protein]-C-terminal-Gly-aminoethanethioate + 2-iminoacetate + 1-deoxy-D-xylulose 5-phosphate = [ThiS sulfur-carrier protein]-C-terminal Gly-Gly + 2-[(2R,5Z)-2-carboxy-4-methylthiazol-5(2H)-ylidene]ethyl phosphate + 2 H2O + H(+) [RHEA:26297]
  glycine + O2 + H2O = glyoxylate + H2O2 + NH4(+) [RHEA:11532]
Member: aminopyrimidine aminohydrolase (EC 3.5.99.2). Genes: NIES30_01405 (A0A1U7JAG5)
  4-amino-5-aminomethyl-2-methylpyrimidine + H2O = 4-amino-5-hydroxymethyl-2-methylpyrimidine + NH4(+) [RHEA:31799]
  thiamine + H2O = 5-(2-hydroxyethyl)-4-methylthiazole + 4-amino-5-hydroxymethyl-2-methylpyrimidine + H(+) [RHEA:17509]
